Ether lipid metabolism - Rhododendron vialii
KEGG pathway rvl00565
Organism: Rhododendron vialii (Eukaryotes > Plants > Eudicots > Heath family)
Genes are placed on KEGG's reference pathway by orthology. The organism may not use every step.
Class: Metabolism > Lipid metabolism

Reactions
  O-1-Alk-1-enyl-2-acyl-sn-glycero-3-phosphoethanolamine => 1-(1-Alkenyl)-sn-glycero-3-phosphoethanolamine. O-1-Alk-1-enyl-2-acyl-sn-glycero-3-phosphoethanolamine + H2O <=> 1-(1-Alkenyl)-sn-glycero-3-phosphoethanolamine + Carboxylate (R07379, EC 3.1.1.4). Catalysed by secretory phospholipase A2: 131306473, 131306508, 131320940; TAG lipase / steryl ester hydrolase / phospholipase A2 / LPA acyltransferase: 131318610, 131324348.
  O-1-Alk-1-enyl-2-acyl-sn-glycero-3-phosphoethanolamine => 1-Alkenyl-2-acylglycerol. O-1-Alk-1-enyl-2-acyl-sn-glycero-3-phosphoethanolamine + H2O <=> 1-Alkenyl-2-acylglycerol + Ethanolamine phosphate (R07381, EC 3.1.4.3). Catalysed by phospholipase C: 131312575, 131314320, 131319522, 131334183, 131335178, 131336295.
  O-1-Alk-1-enyl-2-acyl-sn-glycero-3-phosphoethanolamine <=> 1-Alkenyl-2-acylglycerol. O-1-Alk-1-enyl-2-acyl-sn-glycero-3-phosphoethanolamine + CMP <=> 1-Alkenyl-2-acylglycerol + CDP-ethanolamine (R07384, EC 2.7.8.1). Catalysed by ethanolaminephosphotransferase: 131307996, 131310469.
  O-1-Alk-1-enyl-2-acyl-sn-glycero-3-phosphoethanolamine => 2-Acyl-1-(1-alkenyl)-sn-glycero-3-phosphate. O-1-Alk-1-enyl-2-acyl-sn-glycero-3-phosphoethanolamine + H2O <=> 2-Acyl-1-(1-alkenyl)-sn-glycero-3-phosphate + Ethanolamine (R07385, EC 3.1.4.4). Catalysed by phospholipase D1/2: 131299090, 131308432, 131309900, 131316004, 131323231, 131324556, 131325948, 131330892, 131332262, 131332440, 131333296, 131335420; phospholipase D3/4: 131317814.
  1-Organyl-2-lyso-sn-glycero-3-phosphocholine => 2-Acetyl-1-alkyl-sn-glycero-3-phosphocholine. Acetyl-CoA + 1-Organyl-2-lyso-sn-glycero-3-phosphocholine <=> CoA + 2-Acetyl-1-alkyl-sn-glycero-3-phosphocholine (R03437, EC 2.3.1.67). Catalysed by lysophosphatidylcholine acyltransferase / lyso-PAF acetyltransferase: 131323177, 131331064, 131332284; lysophospholipid acyltransferase: 131332329.
  1-Organyl-2-lyso-sn-glycero-3-phosphocholine => 1-Radyl-2-acyl-sn-glycero-3-phosphocholine. Acyl-CoA + 1-Organyl-2-lyso-sn-glycero-3-phosphocholine <=> CoA + 1-Radyl-2-acyl-sn-glycero-3-phosphocholine (R03438, EC 2.3.1.23). Catalysed by lysophosphatidylcholine acyltransferase / lyso-PAF acetyltransferase: 131323177, 131331064, 131332284.
  1-Radyl-2-acyl-sn-glycero-3-phosphocholine => 1-Organyl-2-lyso-sn-glycero-3-phosphocholine. 1-Radyl-2-acyl-sn-glycero-3-phosphocholine + H2O <=> 1-Organyl-2-lyso-sn-glycero-3-phosphocholine + Carboxylate (R07387, EC 3.1.1.4). Catalysed by secretory phospholipase A2: 131306473, 131306508, 131320940; TAG lipase / steryl ester hydrolase / phospholipase A2 / LPA acyltransferase: 131318610, 131324348.
  1-Alkyl-2-acylglycerol => 1-Alkyl-2-acylglycerophosphoethanolamine. CDP-ethanolamine + 1-Alkyl-2-acylglycerol <=> CMP + 1-Alkyl-2-acylglycerophosphoethanolamine (R06364, EC 2.7.8.1). Catalysed by ethanolaminephosphotransferase: 131307996, 131310469.
